9823 (GEMsforTrophicLevels): Oxidative phosphorylation
Organism: Sus scrofa
10 reactions and 102 genes.

1. HMR_3975, EC 3.6.1.1
   H2O + PPi -> H+ + 2 Pi  (endoplasmic reticulum)
   Genes: PRUNE1 or PPA1 or LHPP or PPA2
   Evidence: PMID 10542310, 16300924

2. HMR_3977, EC 3.6.1.1
   H2O + PPi -> H+ + 2 Pi  (cytosol)
   Genes: PRUNE1 or PPA1 or LHPP or PPA2
   Evidence: PMID 10542310, 16300924

3. HMR_3979, EC 3.6.1.1
   H2O + PPi -> H+ + 2 Pi  (peroxisome)
   Genes: PRUNE1 or PPA1 or LHPP or PPA2
   Evidence: PMID 10542310, 16300924

4. HMR_6911, EC 1.5.5.1
   FADH2 + ubiquinone <-> FAD + ubiquinol  (mitochondria)
   Genes: ETFA or ETFB or ETFDH or SDHC

5. HMR_6912, EC 3.6.1.1
   H2O + PPi -> H+ + 2 Pi  (mitochondria)
   Genes: PRUNE1 or PPA1 or LHPP or PPA2
   Evidence: PMID 10542310, 16300924

6. HMR_6916, EC 3.6.1.3, 3.6.1.5, 3.6.3.1, 3.6.3.10, 3.6.3.14, 3.6.3.8, 3.6.3.9, 3.6.4.3, 3.6.4.4, 3.6.4.6, 3.6.4.12, 3.6.4.13
   ADP [mitochondria] + Pi [mitochondria] + 3 H+ [inner mitochondria] -> ATP [mitochondria] + 2 H+ [mitochondria] + H2O [mitochondria]
   Genes: (ATP5F1B or ENSSSCG00000036552) and (ENSSSCG00000032543 or ENSSSCG00000046892) and (ENSSSCG00000016881 or ENSSSCG00000023757 or ATP5PD) and (ATP5PO or ENSSSCG00000037690) and ATP5F1A and ENSSSCG00000007524 and ATP5MC3 and ENSSSCG00000016791 and ATP5MC1 and ATP8 and ATP6 and ATP5ME and ATP5MK and ENSSSCG00000033368 and ATP5MF and ATP5F1C and ATP5F1D and ATP5PB and ATP5PF
   Evidence: PMID 2687158

7. HMR_6921, EC 1.6.5.3
   5 H+ [mitochondria] + NADH [mitochondria] + ubiquinone [mitochondria] -> NAD+ [mitochondria] + ubiquinol [mitochondria] + 4 H+ [inner mitochondria]
   Genes: (ENSSSCG00000001790 or NDUFA3) and NDUFA6 and NDUFA9 and NDUFA12 and NDUFB1 and NDUFS5 and NDUFA8 and NDUFB9 and NDUFB8 and NDUFS2 and NDUFAB1 and NDUFB6 and NDUFB5 and NDUFV1 and NDUFB7 and ENSSSCG00000013936 and NDUFA2 and NDUFB3 and NDUFS1 and NDUFA10 and NDUFS4 and NDUFS6 and ND1 and ND2 and ND3 and ND4L and ND4 and ND5 and ND6 and NDUFV3 and ENSSSCG00000023277 and NDUFS7 and COXFA4 and NDUFA11 and NDUFB10 and NDUFB4 and NDUFS3 and NDUFB2 and NDUFB11 and NDUFS8 and NDUFA5 and NDUFV2 and NDUFC2
   Evidence: PMID 8443209

8. HMR_6914, EC 1.9.3.1
   4 ferrocytochrome C [mitochondria] + 8 H+ [mitochondria] + O2 [mitochondria] -> 4 ferricytochrome C [mitochondria] + 2 H2O [mitochondria] + 4 H+ [inner mitochondria]
   Genes: (COX6B1 or LOC100519366) and COX7A2 and COX5B and COX8A and COX1 and COX2 and COX3 and COX5A and COX4I1 and COX7B and COX6B2 and COX6A2 and COX7A1 and COX4I2 and COX6A1 and COX7C
   Evidence: PMID 3030416

9. HMR_6918, EC 1.10.2.2
   2 ferricytochrome C [mitochondria] + 2 H+ [mitochondria] + ubiquinol [mitochondria] -> 2 ferrocytochrome C [mitochondria] + ubiquinone [mitochondria] + 4 H+ [inner mitochondria]
   Genes: UQCRH and UQCRC2 and UQCRC1 and UQCR11 and UQCRQ and CYTB and UQCR10 and UQCRFS1 and CYC1
   Evidence: PMID 459885

10. CYOOm3i
   4 ferrocytochrome C [mitochondria] + 7.92 H+ [mitochondria] + O2 [mitochondria] -> 4 ferricytochrome C [mitochondria] + 1.96 H2O [mitochondria] + 0.02 O2- [mitochondria] + 4 H+ [inner mitochondria]
   Genes: (COX6B1 or LOC100519366) and COX7A2 and COX5B and COX8A and COX1 and COX2 and COX3 and COX5A and COX4I1 and COX7B and COX6B2 and COX6A2 and COX7A1 and COX4I2 and COX6A1 and COX7C

Genes: PRUNE1, PPA1, LHPP, PPA2, ETFA, ETFB, ETFDH, SDHC, COX6B1, LOC100519366, COX7A2, COX5B, COX8A, COX1, COX2, COX3, COX5A, COX4I1, COX7B, COX6B2, COX6A2, COX7A1, COX4I2, COX6A1, COX7C, ATP5F1B, ENSSSCG00000036552, ENSSSCG00000032543, ENSSSCG00000046892, ENSSSCG00000016881, ENSSSCG00000023757, ATP5PD, ATP5PO, ENSSSCG00000037690, ATP5F1A, ENSSSCG00000007524, ATP5MC3, ENSSSCG00000016791, ATP5MC1, ATP8, ATP6, ATP5ME, ATP5MK, ENSSSCG00000033368, ATP5MF, ATP5F1C, ATP5F1D, ATP5PB, ATP5PF, UQCRH, UQCRC2, UQCRC1, UQCR11, UQCRQ, CYTB, UQCR10, UQCRFS1, CYC1, ENSSSCG00000001790, NDUFA3, NDUFA6, NDUFA9, NDUFA12, NDUFB1, NDUFS5, NDUFA8, NDUFB9, NDUFB8, NDUFS2, NDUFAB1, NDUFB6, NDUFB5, NDUFV1, NDUFB7, ENSSSCG00000013936, NDUFA2, NDUFB3, NDUFS1, NDUFA10, NDUFS4, NDUFS6, ND1, ND2, ND3, ND4L, ND4, ND5, ND6, NDUFV3, ENSSSCG00000023277, NDUFS7, COXFA4, NDUFA11, NDUFB10, NDUFB4, NDUFS3, NDUFB2, NDUFB11, NDUFS8, NDUFA5, NDUFV2, NDUFC2